A KEGG organism pathway
Organism: Ruania halotolerans (Prokaryotes > Bacteria > Actinomycetota > Ruania)
Projected from a reference pathway through KEGG orthologs, so not all of it need apply to this organism.

## Reactions
* 1-Acyl-sn-glycerol 3-phosphate => Phosphatidate. Phosphatidate + CoA <=> 1-Acyl-sn-glycerol 3-phosphate + Acyl-CoA (R02241, EC 2.3.1.51). Catalysed by 1-acyl-sn-glycerol-3-phosphate acyltransferase: LQF10_00820, LQF10_08710.
* sn-Glycerol 3-phosphate => Glycerol. sn-Glycerol 3-phosphate + H2O <=> Glycerol + Orthophosphate (R00841, EC 3.1.3.21). Catalysed by glycerol-1-phosphatase: LQF10_11285.
* Glycerol => sn-Glycerol 3-phosphate. ATP + Glycerol <=> ADP + sn-Glycerol 3-phosphate (R00847, EC 2.7.1.30). Catalysed by glycerol kinase: glpK (LQF10_15655).
* 1,2-Diacyl-sn-glycerol => Phosphatidate. ATP + 1,2-Diacyl-sn-glycerol <=> ADP + Phosphatidate (R02240, EC 2.7.1.107). Catalysed by diacylglycerol kinase (ATP): LQF10_09350.
* Digalactosyl-diacylglycerol => 1,2-Diacyl-3-beta-D-galactosyl-sn-glycerol. Digalactosyl-diacylglycerol + H2O <=> 1,2-Diacyl-3-beta-D-galactosyl-sn-glycerol + D-Galactose (R04470, EC 3.2.1.22). Catalysed by alpha-galactosidase: melA (LQF10_07660); alpha-galactosidase: LQF10_06345, LQF10_06775.
* Glycerone => Glycerone phosphate. Phosphoenolpyruvate + Glycerone <=> Pyruvate + Glycerone phosphate (R01012, EC 2.7.1.121). Catalysed by phosphoenolpyruvate---glycerone phosphotransferase subunit DhaK: dhaK (LQF10_12300); phosphoenolpyruvate---glycerone phosphotransferase subunit DhaL: dhaL (LQF10_12295); phosphoenolpyruvate---glycerone phosphotransferase subunit DhaM: dhaM (LQF10_12290).
* D-Glyceraldehyde <=> D-Glycerate. D-Glyceraldehyde + NAD+ + H2O <=> D-Glycerate + NADH + H+ (R01752, EC 1.2.1.3). Catalysed by aldehyde dehydrogenase (NAD+): LQF10_14295.
* D-Glycerate => 2-Phospho-D-glycerate. D-Glycerate + ATP <=> 2-Phospho-D-glycerate + ADP (R08572, EC 2.7.1.165). Catalysed by glycerate 2-kinase: LQF10_06410, LQF10_07355, LQF10_10115.
* Glycerol <=> D-Glyceraldehyde. Glycerol + NADP+ <=> D-Glyceraldehyde + NADPH + H+ (R01041, EC 1.1.1.2). Catalysed by alcohol dehydrogenase (NADP+): LQF10_16360.

The pathway described above: Glycerolipid metabolism - Ruania halotolerans
KEGG pathway rhal00561
Class: Metabolism > Lipid metabolism
